# Arginine biosynthesis - Eutypa lata
KEGG pathway ela00220
Organism: Eutypa lata (Eukaryotes > Fungi > Ascomycetes > Sordariomycetes)
The steps and any description are KEGG's general ones. This genome's genes are matched to them by orthology.
Only part of this genome's gene assignments is listed here.
Class: Metabolism > Amino acid metabolism

Arginine biosynthesis, ornithine => arginine (module M00844, complete in this genome)
Step 1: Carbamoyl phosphate + L-Ornithine => L-Citrulline. Carbamoyl phosphate + L-Ornithine <=> Orthophosphate + L-Citrulline (R01398, EC 2.1.3.3). Catalysed by ornithine carbamoyltransferase: UCREL1_4822.
Step 2: L-Citrulline + L-Aspartate => N-(L-Arginino)succinate. ATP + L-Citrulline + L-Aspartate <=> AMP + Diphosphate + N-(L-Arginino)succinate (R01954, EC 6.3.4.5). Catalysed by argininosuccinate synthase: UCREL1_5696.
Step 3: N-(L-Arginino)succinate => L-Arginine + Fumarate. N-(L-Arginino)succinate <=> Fumarate + L-Arginine (R01086, EC 4.3.2.1). Catalysed by argininosuccinate lyase: UCREL1_3916.

Ornithine-ammonia cycle (module M00978, partly present)
Step 1: Ammonia => L-Glutamine. ATP + L-Glutamate + Ammonia <=> ADP + Orthophosphate + L-Glutamine (R00253, EC 6.3.1.2). Catalysed by glutamine synthetase: UCREL1_1193, UCREL1_7327.
Step 2: L-Glutamine => Carbamoyl phosphate. 2 ATP + L-Glutamine + HCO3- + H2O <=> 2 ADP + Orthophosphate + L-Glutamate + Carbamoyl phosphate (R00575, EC 6.3.5.5). Catalysed by carbamoyl-phosphate synthase large subunit: UCREL1_11503; carbamoyl-phosphate synthase small subunit: UCREL1_2654; carbamoyl-phosphate synthase / aspartate carbamoyltransferase: UCREL1_6069.
Step 3: Carbamoyl phosphate => L-Citrulline. Reaction R01398 (UCREL1_4822), as in step 1 of module M00844.
Step 4: L-Citrulline => N-(L-Arginino)succinate. Reaction R01954 (UCREL1_5696), as in step 2 of module M00844.
Step 5: N-(L-Arginino)succinate => L-Arginine. Reaction R01086 (UCREL1_3916), as in step 3 of module M00844.
Step 6: L-Arginine => CO2 + Ammonia. Reaction R13308.

Ornithine biosynthesis, glutamate => ornithine (module M00028, partly present)
Step 1: L-Glutamate => N-Acetyl-L-glutamate. Acetyl-CoA + L-Glutamate <=> CoA + N-Acetyl-L-glutamate (R00259, EC 2.3.1.1). Catalysed by amino-acid N-acetyltransferase: UCREL1_9880; glutamate N-acetyltransferase / amino-acid N-acetyltransferase: UCREL1_8696.
Step 2: N-Acetyl-L-glutamate => N-Acetyl-L-glutamate 5-phosphate. Reaction R02649.
Step 3: N-Acetyl-L-glutamate 5-phosphate => N-Acetyl-L-glutamate 5-semialdehyde. Reaction R03443.
Step 4: N-Acetyl-L-glutamate 5-semialdehyde => N-Acetylornithine. N-Acetylornithine + 2-Oxoglutarate <=> N-Acetyl-L-glutamate 5-semialdehyde + L-Glutamate (R02283, EC 2.6.1.11). Catalysed by acetylornithine aminotransferase: UCREL1_8071.
Step 5: N-Acetylornithine => L-Ornithine. N-Acetylornithine + H2O <=> Acetate + L-Ornithine (R00669, EC 3.5.1.16). Catalysed by acetylornithine deacetylase: UCREL1_2578, UCREL1_2869. Alternatively: N-Acetylornithine + L-Glutamate <=> L-Ornithine + N-Acetyl-L-glutamate (R02282, EC 2.3.1.35). Catalysed by glutamate N-acetyltransferase / amino-acid N-acetyltransferase: UCREL1_8696.

Further reactions
- N-Acetyl-L-citrulline => L-Citrulline. N-Acetyl-L-citrulline + H2O <=> Acetate + L-Citrulline (R09107, EC 3.5.1.16). Catalysed by acetylornithine deacetylase: UCREL1_2578, UCREL1_2869.
- L-Arginine => L-Ornithine + Urea. L-Arginine + H2O <=> L-Ornithine + Urea (R00551, EC 3.5.3.1). Catalysed by arginase: UCREL1_4814.
- L-Glutamate <=> Ammonia. L-Glutamate + NAD+ + H2O <=> 2-Oxoglutarate + Ammonia + NADH + H+ (R00243, EC 1.4.1.2). Catalysed by glutamate dehydrogenase: UCREL1_3115.
- L-Glutamate <=> Ammonia. L-Glutamate + NADP+ + H2O <=> 2-Oxoglutarate + Ammonia + NADPH + H+ (R00248, EC 1.4.1.4). Catalysed by glutamate dehydrogenase (NADP+): UCREL1_219.
- L-Glutamine => Ammonia. L-Glutamine + H2O <=> L-Glutamate + Ammonia (R00256, EC 6.3.5.5). Catalysed by carbamoyl-phosphate synthase large subunit: UCREL1_11503; carbamoyl-phosphate synthase small subunit: UCREL1_2654; carbamoyl-phosphate synthase / aspartate carbamoyltransferase: UCREL1_6069.
- Urea <=> Urea-1-carboxylate. ATP + Urea + HCO3- <=> ADP + Orthophosphate + Urea-1-carboxylate (R00774, EC 6.3.4.6). Catalysed by urea carboxylase / allophanate hydrolase: UCREL1_11217.
- Urea-1-carboxylate => CO2. Urea-1-carboxylate + H2O <=> 2 CO2 + 2 Ammonia (R00005, EC 3.5.1.54). Catalysed by urea carboxylase / allophanate hydrolase: UCREL1_11217.
- Urea => Ammonia + HCO3-. Urea + 2 H2O <=> HCO3- + 2 Ammonia (R13420, EC 3.5.1.5). Catalysed by urease: UCREL1_3475.
- 2-Oxoglutarate => L-Glutamate. L-Alanine + 2-Oxoglutarate <=> Pyruvate + L-Glutamate (R00258, EC 2.6.1.2). Catalysed by alanine transaminase: UCREL1_11213.
- 2-Oxoglutarate => L-Glutamate. L-Aspartate + 2-Oxoglutarate <=> Oxaloacetate + L-Glutamate (R00355, EC 2.6.1.1). Catalysed by aspartate aminotransferase, cytoplasmic: UCREL1_4128; aspartate aminotransferase, mitochondrial: UCREL1_3343.

Modules complete in this genome
- Arginine biosynthesis, ornithine => arginine (M00844)
